Organism: Panicum hallii
Source: MapMan bin assignment (PLAZA 5.0)

Genes assigned to this bin (5):
Pahal.2G267800, Pahal.3G478400, Pahal.4G301000, Pahal.9G167400, Pahal.9G561800

MapMan bin: Protein homeostasis > ubiquitin-proteasome system > ubiquitin-fold protein conjugation > Cullin-based ubiquitylation complexes > CUL3-BTB E3 ubiquitin ligase complexes > BTB/POZ substrate adaptor activities > substrate adaptor (NPY)
Identifier: 19.2.2.8.2.2.8
Parent bin: Protein homeostasis > ubiquitin-proteasome system > ubiquitin-fold protein conjugation > Cullin-based ubiquitylation complexes > CUL3-BTB E3 ubiquitin ligase complexes > BTB/POZ substrate adaptor activities
